A KEGG organism pathway
Organism: Micrococcus yunnanensis (Prokaryotes > Bacteria > Actinomycetota > Micrococcus)
Projected from a reference pathway through KEGG orthologs, so not all of it need apply to this organism.
Only part of this genome's gene assignments is listed here.

Reaction sequence 1:
Step 1: UDP => dUDP. dUDP + Thioredoxin disulfide + H2O <=> Thioredoxin + UDP (R02018, EC 1.17.4.1). Catalysed by ribonucleoside-diphosphate reductase alpha chain: nrdE (M8233_04850); ribonucleoside-diphosphate reductase beta chain: nrdF (M8233_04855).
Step 2: dUDP <=> dUTP. ATP + dUDP <=> ADP + dUTP (R02331, EC 2.7.4.6). Catalysed by nucleoside-diphosphate kinase: ndk (M8233_04705).
Step 3: dUTP => dUMP. dUTP + H2O <=> dUMP + Diphosphate (R02100, EC 3.6.1.23). Catalysed by dUTP diphosphatase: dut (M8233_06285).
Step 4: dUMP => dTMP. dUMP + 5,10-Methylenetetrahydrofolate <=> Dihydrofolate + dTMP (R02101, EC 2.1.1.45). Catalysed by thymidylate synthase: M8233_08350.
Step 5: dTMP => dTDP. ATP + dTMP <=> ADP + dTDP (R02094, EC 2.7.4.9). Catalysed by dTMP kinase: tmk (M8233_01610).
Step 6: dTDP <=> dTTP. ATP + dTDP <=> ADP + dTTP (R02093, EC 2.7.4.6). Catalysed by nucleoside-diphosphate kinase: ndk.

Reaction sequence 2:
Step 1: UMP <=> UDP. ATP + UMP <=> ADP + UDP (R00158, EC 2.7.4.22). Catalysed by uridylate kinase: pyrH (M8233_03115).
Step 2: UDP <=> UTP. ATP + UDP <=> ADP + UTP (R00156, EC 2.7.4.6). Catalysed by nucleoside-diphosphate kinase: ndk.
Step 3: UTP => CTP. ATP + UTP + Ammonia <=> ADP + Orthophosphate + CTP (R00571, EC 6.3.4.2). Catalysed by CTP synthase: M8233_06805. Alternatively: ATP + UTP + L-Glutamine + H2O <=> ADP + Orthophosphate + CTP + L-Glutamate (R00573, EC 6.3.4.2). Catalysed by CTP synthase: M8233_06805.
Step 4: CTP <=> CDP. ATP + CDP <=> ADP + CTP (R00570, EC 2.7.4.6). Catalysed by nucleoside-diphosphate kinase: ndk.

Reaction sequence 3:
Step 1: ADP => dADP. dADP + Thioredoxin disulfide + H2O <=> Thioredoxin + ADP (R02017, EC 1.17.4.1). Catalysed by ribonucleoside-diphosphate reductase alpha chain: nrdE; ribonucleoside-diphosphate reductase beta chain: nrdF.
Step 2: dADP => dATP. ATP + dADP <=> ADP + dATP (R01137, EC 2.7.4.6). Catalysed by nucleoside-diphosphate kinase: ndk.
Step 3: New starting compound: GDP => dGDP. dGDP + Thioredoxin disulfide + H2O <=> GDP + Thioredoxin (R02019, EC 1.17.4.1). Catalysed by ribonucleoside-diphosphate reductase alpha chain: nrdE; ribonucleoside-diphosphate reductase beta chain: nrdF.
Step 4: dGDP => dGTP. ATP + dGDP <=> ADP + dGTP (R01857, EC 2.7.4.6). Catalysed by nucleoside-diphosphate kinase: ndk.
Step 5: New starting compound: CDP => dCDP. dCDP + Thioredoxin disulfide + H2O <=> Thioredoxin + CDP (R02024, EC 1.17.4.1). Catalysed by ribonucleoside-diphosphate reductase alpha chain: nrdE; ribonucleoside-diphosphate reductase beta chain: nrdF.
Step 6: dCDP <=> dCTP. ATP + dCDP <=> ADP + dCTP (R02326, EC 2.7.4.6). Catalysed by nucleoside-diphosphate kinase: ndk.
Step 7: New starting compound: UDP => dUDP. Reaction R02018 (nrdE, nrdF), as in step 1 of reaction sequence 1.
Step 8: dUDP <=> dUTP. Reaction R02331 (ndk), as in step 2 of reaction sequence 1.

Reaction sequence 4:
Step 1: L-Glutamine => Carbamoyl phosphate. 2 ATP + L-Glutamine + HCO3- + H2O <=> 2 ADP + Orthophosphate + L-Glutamate + Carbamoyl phosphate (R00575, EC 6.3.5.5). Catalysed by carbamoyl-phosphate synthase large subunit: carB (M8233_05980); carbamoyl-phosphate synthase small subunit: carA (M8233_05985).
Step 2: Carbamoyl phosphate => N-Carbamoyl-L-aspartate. Carbamoyl phosphate + L-Aspartate <=> Orthophosphate + N-Carbamoyl-L-aspartate (R01397, EC 2.1.3.2). Catalysed by aspartate carbamoyltransferase catalytic subunit: M8233_06000.
Step 3: N-Carbamoyl-L-aspartate <=> (S)-Dihydroorotate. (S)-Dihydroorotate + H2O <=> N-Carbamoyl-L-aspartate (R01993, EC 3.5.2.3). Catalysed by dihydroorotase: M8233_05995.
Step 4: (S)-Dihydroorotate <=> Orotate. (S)-Dihydroorotate + Quinone <=> Orotate + Hydroquinone (R01868, EC 1.3.5.2). Catalysed by dihydroorotate dehydrogenase: M8233_05815.
Step 5: Orotate + 5-Phospho-alpha-D-ribose 1-diphosphate <=> Orotidine 5'-phosphate. Orotidine 5'-phosphate + Diphosphate <=> Orotate + 5-Phospho-alpha-D-ribose 1-diphosphate (R01870, EC 2.4.2.10). Catalysed by orotate phosphoribosyltransferase: pyrE (M8233_00740).
Step 6: Orotidine 5'-phosphate => UMP. Orotidine 5'-phosphate <=> UMP + CO2 (R00965, EC 4.1.1.23). Catalysed by orotidine-5'-phosphate decarboxylase: pyrF (M8233_05975).

Further reactions:
  3-Oxopropanoate => 3-Hydroxypropanoate. 3-Hydroxypropanoate + NADP+ <=> 3-Oxopropanoate + NADPH + H+ (R09289, EC 1.1.1.-). Catalysed by 3-hydroxypropanoate dehydrogenase: M8233_01130.
  Uracil => UMP. UMP + Diphosphate <=> Uracil + 5-Phospho-alpha-D-ribose 1-diphosphate (R00966, EC 2.4.2.9). Catalysed by uracil phosphoribosyltransferase: upp (M8233_01495); pyrimidine operon attenuation protein / uracil phosphoribosyltransferase: pyrR (M8233_06005).
  Uridine => UMP. ATP + Uridine <=> ADP + UMP (R00964, EC 2.7.1.48). Catalysed by uridine kinase: M8233_04885.
  Uridine => UMP. UTP + Uridine <=> UDP + UMP (R00967). Catalysed by uridine kinase: M8233_04885.
  Uridine => UMP. GTP + Uridine <=> GDP + UMP (R00968, EC 2.7.1.48). Catalysed by uridine kinase: M8233_04885.
  Uridine => UMP. ITP + Uridine <=> IDP + UMP (R00970). Catalysed by uridine kinase: M8233_04885.
  Uridine => UMP. dGTP + Uridine <=> dGDP + UMP (R01880). Catalysed by uridine kinase: M8233_04885.
  Uridine => UMP. dTTP + Uridine <=> dTDP + UMP (R02097). Catalysed by uridine kinase: M8233_04885.
  Uridine => UMP. dCTP + Uridine <=> dCDP + UMP (R02327). Catalysed by uridine kinase: M8233_04885.
  Uridine => UMP. dUTP + Uridine <=> dUDP + UMP (R02332). Catalysed by uridine kinase: M8233_04885.
  dUMP => dUDP. ATP + dUMP <=> ADP + dUDP (R02098, EC 2.7.4.9). Catalysed by dTMP kinase: tmk.
  Deoxyuridine => dUMP. ATP + Deoxyuridine <=> ADP + dUMP (R02099, EC 2.7.1.21). Catalysed by thymidine kinase: M8233_00800.
  Deoxyuridine <=> Uracil. Deoxyuridine + Orthophosphate <=> Uracil + 2-Deoxy-D-ribose 1-phosphate (R02484, EC 2.4.2.4). Catalysed by thymidine phosphorylase: M8233_02240.
  Thymidine => dTMP. ATP + Thymidine <=> ADP + dTMP (R01567, EC 2.7.1.21). Catalysed by thymidine kinase: M8233_00800.
  Thymidine <=> Thymine + 2-Deoxy-D-ribose 1-phosphate. Thymidine + Orthophosphate <=> Thymine + 2-Deoxy-D-ribose 1-phosphate (R01570, EC 2.4.2.4). Catalysed by thymidine phosphorylase: M8233_02240.
  Cytidine => CMP. ATP + Cytidine <=> ADP + CMP (R00513, EC 2.7.1.48). Catalysed by uridine kinase: M8233_04885.
  Cytidine => CMP. UTP + Cytidine <=> UDP + CMP (R00516). Catalysed by uridine kinase: M8233_04885.
  CMP <=> CDP. ATP + CMP <=> ADP + CDP (R00512, EC 2.7.4.25). Catalysed by CMP/dCMP kinase: cmk (M8233_06740).
  dCMP <=> dCDP. ATP + dCMP <=> ADP + dCDP (R01665, EC 2.7.4.25). Catalysed by CMP/dCMP kinase: cmk.
  2'-Deoxy-5-hydroxymethylcytidine-5'-diphosphate => 2'-Deoxy-5-hydroxymethylcytidine-5'-triphosphate. 2'-Deoxy-5-hydroxymethylcytidine-5'-diphosphate + ATP <=> 2'-Deoxy-5-hydroxymethylcytidine-5'-triphosphate + ADP (R00139, EC 2.7.4.6). Catalysed by nucleoside-diphosphate kinase: ndk.
  Deoxycytidine => Deoxyuridine. Deoxycytidine + H2O <=> Deoxyuridine + Ammonia (R02485, EC 3.5.4.5). Catalysed by cytidine deaminase: M8233_02235.
  dCTP => dUTP. dCTP + H2O <=> dUTP + Ammonia (R02325, EC 3.5.4.13). Catalysed by dCTP deaminase: dcd (M8233_09015).
  Cytidine => CMP. GTP + Cytidine <=> GDP + CMP (R00517, EC 2.7.1.48). Catalysed by uridine kinase: M8233_04885.
  Cytidine => CMP. dATP + Cytidine <=> dADP + CMP (R01548). Catalysed by uridine kinase: M8233_04885.
  Cytidine => Uridine. Cytidine + H2O <=> Uridine + Ammonia (R01878, EC 3.5.4.5). Catalysed by cytidine deaminase: M8233_02235.
  Cytidine => CMP. dGTP + Cytidine <=> dGDP + CMP (R02091). Catalysed by uridine kinase: M8233_04885.
  Cytidine => CMP. dCTP + Cytidine <=> dCDP + CMP (R02371). Catalysed by uridine kinase: M8233_04885.
  Cytidine => CMP. dUTP + Cytidine <=> dUDP + CMP (R02372). Catalysed by uridine kinase: M8233_04885.

Name of this pathway: Pyrimidine metabolism - Micrococcus yunnanensis
KEGG pathway myu00240
Class: Metabolism > Nucleotide metabolism

Modules complete in this genome:
  Pyrimidine ribonucleotide biosynthesis, UMP => UDP/UTP,CDP/CTP (M00052)
  Deoxyribonucleotide biosynthesis, ADP/GDP/CDP/UDP => dATP/dGTP/dCTP/dUTP (M00053)
  Pyrimidine deoxyribonucleotide biosynthesis, UDP => dTTP (M00938)
